Gut microbiome atlas model msp_0177: Fructose and mannose metabolism
Organism: unclassified Lachnoclostridium (metagenomic species pangenome msp_0177)
6 reactions.
The model file names no subsystems; reactions are grouped by the subsystem or pathway that their identifiers have in BiGG, VMH, KEGG or MetaCyc, so a group may be only a fragment of its pathway.

1. D-Glucitol:NAD+ 2-oxidoreductase (rxn00634), EC 1.1.1.14, 1.1.1.15
   NAD + Sorbitol ⇌ NADH + H+ + D-Fructose  (cytosol)

2. L-Fuculose-1-phosphate lactaldehyde-lyase (rxn01620), EC 4.1.2.17
   L-Fuculose1-phosphate ⇌ Glycerone-phosphate + L-Lactaldehyde  (cytosol)

3. D-Fructose 1-phosphate D-glyceraldehyde-3-phosphate-lyase (rxn01870), EC 4.1.2.13
   D-fructose-1-phosphate → Glycerone-phosphate + D-Glyceraldehyde  (cytosol)

4. Protein-N(pai)-phosphohistidine:sugar N(pai)-phosphotransferase (rxn06201), EC 2.7.1.69
   H+ + D-Mannose + Protein N-pros-phosphohistidine → D-mannose-6-phosphate + Protein histidine  (cytosol)

5. D-Mannose 6-phosphate 1,6-phosphomutase (rxn01329), EC 5.4.2.8
   D-mannose-6-phosphate ⇌ D-Mannose1-phosphate  (cytosol)

6. GTP:alpha-D-mannose-1-phosphate guanylyltransferase (rxn00641), EC 2.7.7.13
   GTP + D-Mannose1-phosphate ⇌ PPi + GDP-mannose  (cytosol)